One subsystem of EMBL GEMs Chromohalobacter japonicus CJ, a genome-scale metabolic model of Chromohalobacter japonicus CJ: 84 reactions and 71 genes.
The model file names no subsystems; reactions are grouped by the subsystem or pathway that their identifiers have in BiGG, VMH, KEGG or MetaCyc, so a group may be only a fragment of its pathway.

- 5-Dehydro-D-gluconate + H+ + Nicotinamide adenine dinucleotide phosphate - reduced ⇌ D-Gluconate + Nicotinamide adenine dinucleotide phosphate in the cytosol. 5-dehydro-D-gluconate reductase (EC 1.1.1.69), encoded by WP_040240652.1.
- ATP + D-Gluconate → 6-Phospho-D-gluconate + ADP + H+ in the cytosol. Gluconokinase (EC 2.7.1.12), encoded by WP_082021389.1.
- D-Ribulose 5-phosphate ⇌ D-Arabinose 5-phosphate in the cytosol. Arabinose-5-phosphate isomerase (EC 5.3.1.13), encoded by WP_040241829.1.
- 1,4-alpha-D-glucan → Maltohexaose in the periplasm. Alpha-amylase (periplasm), no gene assigned.
- N-acetylmuramate 6-phosphate + H2O → N-Acetyl-D-glucosamine 6-phosphate + D-Lactate in the cytosol. N-acetylmuramate 6-phosphate hydrolase (EC 4.2.1.126), no gene assigned.
- Adenosine + H2O → Adenine + D-Ribose in the cytosol. Adenosine hydrolase (EC 3.2.2.8), encoded by WP_040241074.1.
- ATP + D-Ribose → ADP + H+ + Alpha-D-Ribose 5-phosphate in the cytosol. Ribokinase (EC 2.7.1.15), encoded by WP_040241077.1.
- Alpha-D-Ribose 1-phosphate ⇌ Alpha-D-Ribose 5-phosphate in the cytosol. Phosphopentomutase (EC 5.4.2, 5.4.2.2, 5.4.2.7), encoded by WP_040244663.1.
- D-Glyceraldehyde + H+ + Nicotinamide adenine dinucleotide - reduced ⇌ Glycerol + Nicotinamide adenine dinucleotide in the cytosol. Alcohol dehydrogenase (glycerol) (EC 1.1.1.72), encoded by WP_040243523.1 or WP_040244351.1.
- ATP + Glycerol → ADP + Glycerol 3-phosphate + H+ in the cytosol. Glycerol kinase (EC 2.7.1.30), encoded by WP_040241412.1.
- Glycerol 3-phosphate + Nicotinamide adenine dinucleotide phosphate ⇌ Dihydroxyacetone phosphate + H+ + Nicotinamide adenine dinucleotide phosphate - reduced in the cytosol. Glycerol-3-phosphate dehydrogenase (NADP) (EC 1.1.1.94), encoded by WP_040242332.1.
- Nicotinamide adenine dinucleotide + Butanol ⇌ Butanal + H+ + Nicotinamide adenine dinucleotide - reduced in the cytosol. Alcohol dehydrogenase (butanol) (EC 1.1.1, 1.1.1.-), encoded by WP_040243523.1.
- Butanal + H2O + Nicotinamide adenine dinucleotide → Butyrate (n-C4:0) + 2 H+ + Nicotinamide adenine dinucleotide - reduced in the cytosol. Aldehyde dehydrogenase (butanal, NAD), encoded by WP_040240836.1.
- H2O + Nicotinamide adenine dinucleotide + Phenylacetaldehyde ⇌ 2 H+ + Nicotinamide adenine dinucleotide - reduced + Phenylacetic acid in the cytosol. Aldehyde dehydrogenase (phenylacetaldehyde, NAD) (EC 1.2.1.5), encoded by WP_040244167.1.
- H2O + Nicotinamide adenine dinucleotide phosphate + Propanal → 2 H+ + Nicotinamide adenine dinucleotide phosphate - reduced + Propionate (n-C3:0) in the cytosol. Aldehyde dehydrogenase (propanal, NADP), encoded by WP_040242999.1.
- ATP + Coenzyme A + Propionate (n-C3:0) → ADP + Phosphate + Propanoyl-CoA in the cytosol. Acetate-CoA ligase (ADP-forming) (EC 6.2.1.13), encoded by WP_040244936.1.
- H2O + Oxaloacetate + Propanoyl-CoA → 2-Methylcitrate + Coenzyme A + H+ in the cytosol. 2-methylcitrate synthase (EC 2.3.3.5), encoded by WP_040242228.1.
- 2-Methylcitrate → Cis-2-Methylaconitate + H2O in the cytosol. 2-methylcitrate dehydratase (EC 4.2.1.79), encoded by WP_040242225.1.
- Cis-2-Methylaconitate + H2O ⇌ Methylisocitrate in the cytosol. 2-methylisocitrate dehydratase (EC 4.2.1.99), encoded by WP_040242095.1 or WP_040242615.1 or WP_040243057.1.
- Methylisocitrate ⇌ Pyruvate + Succinate in the cytosol. Methylisocitrate lyase (EC 4.1.3.30), encoded by WP_040240788.1 or WP_040242230.1.
- 2-Dehydro-3-deoxy-D-galactonate 6-phosphate ⇌ Glyceraldehyde 3-phosphate + Pyruvate in the cytosol. 2-dehydro-3-deoxy-6-phosphogalactonate aldolase (EC 4.1.2.55), encoded by WP_052445003.1.
- Allantoate + 2 H+ + 2 H2O → CO2 + 2 Ammonium + (-)-Ureidoglycolate in the cytosol. Allantoate amidohydrolase (EC 3.5.3.9), no gene assigned.
- D-Altronate → 2-Dehydro-3-deoxy-D-gluconate + H2O in the cytosol. Altronate hydrolase (EC 4.2.1.7), encoded by WP_040243537.1 or WP_040243555.1.
- 2-Dehydro-3-deoxy-D-gluconate + ATP → 2-Dehydro-3-deoxy-D-gluconate 6-phosphate + ADP + H+ in the cytosol. 2-dehydro-3-deoxygluconokinase (EC 2.7.1.45), encoded by WP_040240816.1.
- D Arabinose ⇌ D-Ribulose in the cytosol. L-fucose isomerase (EC 5.3.1.3), encoded by WP_040239626.1.
- H2O + Cyclic diguanosine monophosphate → H+ + 5-Phosphoguanylyl(3->5)guanosine in the cytosol. 3,5-cyclic-nucleotide phosphodiesterase, encoded by WP_040239155.1 or WP_040239349.1 or WP_040240785.1 or WP_082021301.1 or WP_082021395.1.
- Cytidine + H2O → Cytosine + D-Ribose in the cytosol. Cytidine hydrolase (EC 3.2.2.8), encoded by WP_040241074.1.
- Diacetylchitobiose-6-phosphate + H2O → N-Acetyl-D-glucosamine + N-Acetyl-D-glucosamine 6-phosphate in the cytosol. Diacetylchitobiose-6-phosphate hydrolase, no gene assigned.
- 2,4-Dihydroxyhept-2-enedioate → Pyruvate + Succinic semialdehyde in the cytosol. 2,4-dihydroxyhept-2-ene-1,7-dioic acid aldolase (EC 4.1.2.52), encoded by WP_040240722.1 or (WP_040240722.1 and WP_040242382.1).
- D-tartrate → H2O + Oxaloacetate in the cytosol. D(-)-tartrate dehydratase (EC 4.2.1.81), no gene assigned.
- ATP + D-Fructose 1-phosphate → ADP + D-Fructose 1,6-bisphosphate + H+ in the cytosol. Fructose-1-phosphate kinase (EC 2.7.1.56), encoded by WP_040242590.1.
- Glycerol 2-phosphate + H2O → Glycerol + Phosphate in the cytosol. Glycerol-2-phosphate phosphatase (EC 3.1.3.19), encoded by WP_040243416.1.
- D-Galactarate → 5-Dehydro-4-deoxy-D-glucarate + H2O in the cytosol. Galactarate dehydratase (EC 4.2.1.42), encoded by WP_040243537.1.
- 5-Dehydro-4-deoxy-D-glucarate → 2-Hydroxy-3-oxopropanoate + Pyruvate in the cytosol. 5-dehydro-4-deoxyglucarate aldolase (EC 4.1.2.20), encoded by WP_040242382.1.
- Hydroxypyruvate ⇌ 2-Hydroxy-3-oxopropanoate in the cytosol. Hydroxypyruvate isomerase (EC 5.3.1.22), encoded by WP_040240128.1.
- 2-Hydroxy-3-oxopropanoate + H+ + Nicotinamide adenine dinucleotide - reduced ⇌ (R)-Glycerate + Nicotinamide adenine dinucleotide in the cytosol. Tartronate semialdehyde reductase (EC 1.1.1.60), encoded by WP_040243533.1 or WP_082021235.1.
- L-Galactonate + Nicotinamide adenine dinucleotide → H+ + Nicotinamide adenine dinucleotide - reduced + D-Tagaturonate in the cytosol. L-galactonate oxidoreductase (EC 1.1.1.), encoded by WP_040243553.1.
- D-Altronate + Nicotinamide adenine dinucleotide ⇌ H+ + Nicotinamide adenine dinucleotide - reduced + D-Tagaturonate in the cytosol. Tagaturonate reductase (EC 1.1.1.58), encoded by WP_040243557.1.
- D-Galactonate → 2-Dehydro-3-deoxy-D-galactonate + H2O in the cytosol. Galactonate dehydratase (EC 4.2.1.6), encoded by WP_040242510.1 or WP_052445003.1.
- 2-Dehydro-3-deoxy-D-galactonate + ATP → 2-Dehydro-3-deoxy-D-galactonate 6-phosphate + ADP + H+ in the cytosol. 2-dehydro-3-deoxygalactonokinase (EC 2.7.1.58), encoded by WP_040242508.1.
- ATP + D-Galactose ⇌ ADP + Alpha-D-Galactose 1-phosphate + H+ in the cytosol. Galactokinase (EC 2.7.1.6), no gene assigned.
- Alpha-D-Galactose 1-phosphate + UDPglucose ⇌ D-Glucose 1-phosphate + UDPgalactose in the cytosol. UDPglucose--hexose-1-phosphate uridylyltransferase (EC 2.7.7.12), no gene assigned.
- Maltopentaose + Phosphate ⇌ D-Glucose 1-phosphate + Maltotetraose in the cytosol. Maltodextrin phosphorylase (maltopentaose) (EC 2.4.1.1), no gene assigned.
- Maltoheptaose + Phosphate ⇌ D-Glucose 1-phosphate + Maltohexaose in the cytosol. Maltodextrin phosphorylase (maltoheptaose) (EC 2.4.1.1), no gene assigned.
- D-Glucose 1-phosphate ⇌ D-Glucose 6-phosphate in the cytosol. Phosphoglucomutase (EC 5.4.2.5), encoded by WP_040240808.1 or WP_040242687.1 or WP_082021237.1.
- D-Glucose 6-phosphate + UDPglucose → H+ + Alpha,alpha'-Trehalose 6-phosphate + UDP in the cytosol. Alpha,alpha-trehalose-phosphate synthase (UDP-forming) (EC 2.4.1.15), encoded by WP_040242583.1.
- H2O + Alpha,alpha'-Trehalose 6-phosphate → Phosphate + Trehalose in the cytosol. Trehalose-phosphatase (EC 3.1.3.12), encoded by WP_040242583.1 or WP_082021314.1.
- Trehalose ⇌ Maltose in the cytosol. Maltose trehalose isomerase (EC 5.4.99.16), encoded by WP_040242481.1.
- H2O + Trehalose → 2 D-Glucose in the cytosol. Alpha,alpha-trehalase (EC 3.2.1.28), no gene assigned.
- H2O + Maltohexaose → D-Glucose + Maltopentaose in the cytosol. Maltodextrin glucosidase (maltohexaose) (EC 3.2.1.20), no gene assigned.
- H2O + Maltotetraose → D-Glucose + Maltotriose in the cytosol. Maltodextrin glucosidase (maltotetraose), no gene assigned.
- H2O + Maltotriose → D-Glucose + Maltose in the cytosol. Maltodextrin glucosidase (maltotriose) (EC 3.2.1.20), no gene assigned.
- Beta D-Galactose → D-Galactose in the periplasm. Aldose-1-epimerase (EC 5.1.3.3), encoded by WP_040240908.1.
- D-Glucarate → 5-Dehydro-4-deoxy-D-glucarate + H2O in the cytosol. Glucarate dehydratase (EC 4.2.1.40), encoded by WP_082021298.1.
- D-Glucuronate ⇌ D-Fructuronate in the cytosol. Glucuronate isomerase (D-glucuronate) (EC 5.3.1.12), no gene assigned.
- D-Mannonate + Nicotinamide adenine dinucleotide ⇌ D-Fructuronate + H+ + Nicotinamide adenine dinucleotide - reduced in the cytosol. Mannonate oxidoreductase (EC 1.1.1.57), encoded by WP_040243080.1.
- H+ + Hydroxypyruvate + Nicotinamide adenine dinucleotide - reduced → (R)-Glycerate + Nicotinamide adenine dinucleotide in the cytosol. Hydroxypyruvate reductase (NADH) (EC 1.1.1.81), encoded by WP_040240416.1 or WP_040241079.1 or WP_040242727.1.
- H+ + Hydroxypyruvate + Nicotinamide adenine dinucleotide phosphate - reduced → (R)-Glycerate + Nicotinamide adenine dinucleotide phosphate in the cytosol. Hydroxypyruvate reductase (NADPH) (EC 1.1.1.81), encoded by WP_040242727.1.
- H2O + L-Lactaldehyde + Nicotinamide adenine dinucleotide → 2 H+ + L-Lactate + Nicotinamide adenine dinucleotide - reduced in the cytosol. Lactaldehyde dehydrogenase (EC 1.2.1.22), encoded by WP_040240724.1 or WP_040240836.1 or WP_040242999.1 or WP_040244103.1 or WP_040244351.1.
- H+ + L-Lactaldehyde + Nicotinamide adenine dinucleotide - reduced ⇌ (S)-Propane-1,2-diol + Nicotinamide adenine dinucleotide in the cytosol. Lacaldehyde reductase (S-propane-1,2-diol forming) (EC 1.1.1.77), no gene assigned.
- D-Malate + Nicotinamide adenine dinucleotide → CO2 + Nicotinamide adenine dinucleotide - reduced + Pyruvate in the cytosol. Malate decarboxylating oxidoreductase (decarboxylating) (EC 1.1.1.83), encoded by WP_040242849.1 or WP_040244616.1.
- Succinyl-CoA → (S)-Methylmalonyl-CoA in the cytosol. Methylmalonyl-CoA mutase, no gene assigned.
- D-Mannonate → 2-Dehydro-3-deoxy-D-gluconate + H2O in the cytosol. D-mannonate hydrolyase (EC 4.2.1.8), encoded by WP_040243081.1.
- 2-Phosphoglycolate + H2O → Glycolate + Phosphate in the cytosol. Phosphoglycolate phosphatase (EC 3.1.3.18), encoded by WP_040240011.1 or WP_040241975.1 or WP_082021210.1.
- Glycolate + Ubiquinone-8 → Glyoxylate + Ubiquinol-8 in the cytosol. Glycolate oxidase, encoded by (WP_040242653.1 and WP_052445021.1) or (WP_040242653.1 and WP_040242655.1 and WP_052445021.1).
- Glycolate + Menaquinone 8 → Glyoxylate + Menaquinol 8 in the cytosol. Glycolate oxidase, encoded by (WP_040242653.1 and WP_052445021.1) or (WP_040242653.1 and WP_040242655.1 and WP_052445021.1).
- 2-Demethylmenaquinone 8 + Glycolate → 2-Demethylmenaquinol 8 + Glyoxylate in the cytosol. Glycolate oxidase, encoded by (WP_040242653.1 and WP_052445021.1) or (WP_040242653.1 and WP_040242655.1 and WP_052445021.1).
- D-Mannose 1-phosphate ⇌ D-Mannose 6-phosphate in the cytosol. Phosphomannomutase (EC 5.4.2.8), encoded by WP_040243086.1.
- D-Mannose 6-phosphate ⇌ D-Fructose 6-phosphate in the cytosol. Mannose-6-phosphate isomerase (EC 5.3.1.8), no gene assigned.
- 2-Deoxy-D-ribose 1-phosphate ⇌ 2-Deoxy-D-ribose 5-phosphate in the cytosol. Phosphopentomutase 2 (deoxyribose) (EC 5.4.2.7), encoded by WP_040244663.1.
- 2-Deoxy-D-ribose 5-phosphate → Acetaldehyde + Glyceraldehyde 3-phosphate in the cytosol. Deoxyribose-phosphate aldolase (EC 4.1.2.4), encoded by WP_040244660.1.
- Acetaldehyde + H2O + Nicotinamide adenine dinucleotide → Acetate + 2 H+ + Nicotinamide adenine dinucleotide - reduced in the cytosol. Aldehyde dehydrogenase (acetaldehyde, NAD) (EC 1.2.1.5), encoded by WP_040240836.1 or WP_040242999.1 or WP_040244103.1.
- Acetaldehyde + H2O + Nicotinamide adenine dinucleotide phosphate → Acetate + 2 H+ + Nicotinamide adenine dinucleotide phosphate - reduced in the cytosol. Aldehyde dehydrogenase (acetaldehyde, NADP) (EC 1.2.1.5), encoded by WP_040242999.1.
- H2O + Sucrose → D-Fructose + D-Glucose in the cytosol. Sucrose hydrolyzing enzyme (EC 3.2.1.48), no gene assigned.
- ATP + D-Fructose → ADP + D-Fructose 6-phosphate + H+ in the cytosol. Hexokinase (D-fructose:ATP) (EC 2.7.1.4), encoded by WP_040244454.1.
- H2O + Trehalose → 2 D-Glucose in the periplasm. Alpha,alpha-trehalase (periplasm) (EC 3.2.1.28), no gene assigned.
- H2O + UDPglucose → D-Glucose 1-phosphate + 2 H+ + UMP in the periplasm. UDPglucose pyrophosphohydrolase (EC 3.6.1.9), no gene assigned.
- H2O + Uridine → D-Ribose + Uracil in the cytosol. Uridine hydrolase (EC 3.2.2.3), encoded by WP_040241074.1.
- D-Xylose ⇌ D-Xylulose in the cytosol. Xylose isomerase (EC 5.3.1.5), no gene assigned.
- ATP + D-Xylulose → ADP + H+ + D-Xylulose 5-phosphate in the cytosol. Xylulokinase (EC 2.7.1.17), encoded by WP_040239661.1.
- Gamma-glutamyl-gamma-butyraldehyde + H2O + Nicotinamide adenine dinucleotide phosphate ⇌ Gamma-glutamyl-gamma aminobutyric acid + 2 H+ + Nicotinamide adenine dinucleotide phosphate - reduced in the cytosol. Gamma-glutamyl-gamma aminobutyric acid dehydrogenase (EC 1.2.1.-), encoded by WP_040244103.1.
- Gamma-glutamyl-gamma aminobutyric acid + H2O → 4-Aminobutanoate + L-Glutamate in the cytosol. Gamma-glutamyl-gamma-aminobutyric acid hydrolase (EC 3.5.1.94), no gene assigned.
- ATP + L-Glutamate + Putrescine → ADP + Gamma-glutamyl-putrescine + H+ + Phosphate in the cytosol. Gamma glutamyl putrescine synthase (EC 6.3.1.11), encoded by WP_082021369.1.
- Gamma-glutamyl-putrescine + H2O + O2 → Gamma-glutamyl-gamma-butyraldehyde + Hydrogen peroxide + Ammonium in the cytosol. Gamma glutamyl putrescine oxidase, encoded by WP_098060091.1.

Subsystem: Alternate Carbon Metabolism